Organism: Schistosoma mattheei. Proteins placed by automatic annotation (unreviewed entries).

Sub-pathway: orotate from (S)-dihydroorotate (quinone route)
Step 1 of 1: dihydroorotate dehydrogenase (quinone) (EC 1.3.5.2). Genes: SMTD_LOCUS18083 (A0A183PUP8)
  (S)-dihydroorotate + a quinone = orotate + a quinol [RHEA:30187]

Not placed at a step:
Other members. Genes: SMTD_LOCUS2247 (A0A3P8CL56)

Pathway: UMP biosynthesis via de novo pathway (pyrimidine metabolism) in Schistosoma mattheei.
